# UGT2A1
Organism: Homo sapiens
Evidence: text mining, prediction, high-throughput screens or automatic expansion of pathway diagrams; not curated as such by hand
Identifier: P0DTE4
Protein name: UDP-glucuronosyltransferase 2A1

Text-mined or predicted regulation:
- Transcription factors without a cited paper, each regulates transcription of UGT2A1: CTCF, FOS, FOXA1 [PAZAR, DoRothEA confidence D]; HES1 [ReMap, DoRothEA confidence D]